# Amino acid metabolism > biosynthesis > pyruvate family > pyruvate-derived amino acids > leucine > isopropylmalate isomerase heterodimer > small subunit

Organism: Beta vulgaris
Source: MapMan bin assignment (PLAZA 5.0)

Genes assigned to this bin (2):
- EL10Ac5g12362
- EL10Ac5g12363

Identifier: 4.1.3.2.5.2.2
Parent bin: Amino acid metabolism > biosynthesis > pyruvate family > pyruvate-derived amino acids > leucine > isopropylmalate isomerase heterodimer
